Organism: Paeniglutamicibacter cryotolerans. Proteins placed by automatic annotation (unreviewed entries).

Sub-pathway: L-seryl-tRNA(Sec) from L-serine and tRNA(Sec)
Step 1 of 1: serine--tRNA ligase (EC 6.1.1.11). Genes: serS (E9229_001186, A0A839QKA8)
  tRNA(Sec) + L-serine + ATP = L-seryl-tRNA(Sec) + AMP + diphosphate + H(+) [RHEA:42580]
  tRNA(Ser) + L-serine + ATP = L-seryl-tRNA(Ser) + AMP + diphosphate + H(+) [RHEA:12292]

Pathway: selenocysteinyl-tRNA(Sec) biosynthesis (aminoacyl-trna biosynthesis) in Paeniglutamicibacter cryotolerans.
